A KEGG organism pathway
Organism: Candidatus Nitrosocaldus cavascurensis (Prokaryotes > Archaea > Nitrososphaerota > Nitrosocaldus)
Projected from a reference pathway through KEGG orthologs, so not all of it need apply to this organism.

## Reactions
* Acetyl-CoA <=> Acetoacetyl-CoA. 2 Acetyl-CoA <=> CoA + Acetoacetyl-CoA (R00238, EC 2.3.1.9). Catalysed by acetyl-CoA C-acetyltransferase: NCAV_0087, NCAV_0658.
* Acetoacetyl-CoA + Acetyl-CoA => (S)-3-Hydroxy-3-methylglutaryl-CoA. (S)-3-Hydroxy-3-methylglutaryl-CoA + CoA <=> Acetyl-CoA + H2O + Acetoacetyl-CoA (R01978, EC 2.3.3.10). Catalysed by hydroxymethylglutaryl-CoA synthase: hcs (NCAV_1353).
* 4-Aminobutanoate <=> Succinate semialdehyde. 4-Aminobutanoate + 2-Oxoglutarate <=> Succinate semialdehyde + L-Glutamate (R01648, EC 2.6.1.19). Catalysed by 4-aminobutyrate aminotransferase: argD (NCAV_1511).
* Succinate <=> Fumarate. Quinone + Succinate <=> Hydroquinone + Fumarate (R02164, EC 1.3.5.1). Catalysed by succinate dehydrogenase flavoprotein subunit: frdA (NCAV_0522); succinate dehydrogenase iron-sulfur subunit: sdhB (NCAV_0525); succinate dehydrogenase cytochrome b subunit: sdhC (NCAV_0523); succinate dehydrogenase membrane anchor subunit: sdhD (NCAV_0524).
* Pyruvate => (S)-2-Acetolactate. (S)-2-Acetolactate + CO2 <=> 2 Pyruvate (R00226, EC 2.2.1.6). Catalysed by acetolactate synthase I/II/III large subunit: ilvI (NCAV_1236); acetolactate synthase I/III small subunit: ilvH (NCAV_1235).
* Pyruvate => Acetyl-CoA. 2 Reduced ferredoxin + Acetyl-CoA + CO2 + 2 H+ <=> 2 Oxidized ferredoxin + Pyruvate + CoA (R01196, EC 1.2.7.11). Catalysed by 2-oxoglutarate/2-oxoacid ferredoxin oxidoreductase subunit alpha: NCAV_0254; 2-oxoglutarate/2-oxoacid ferredoxin oxidoreductase subunit beta: NCAV_0255.
* (R)-3-Hydroxybutanoyl-CoA <=> Poly-beta-hydroxybutyrate. n (R)-3-Hydroxybutanoyl-CoA <=> Poly-beta-hydroxybutyrate + n CoA (R04254, EC 2.3.1.304). Catalysed by poly[(R)-3-hydroxyalkanoate] polymerase subunit PhaC: phbC (NCAV_0513), phaC (NCAV_1529); poly[(R)-3-hydroxyalkanoate] polymerase subunit PhaE: NCAV_1528.

The pathway described above: Butanoate metabolism - Candidatus Nitrosocaldus cavascurensis
KEGG pathway ncv00650
Class: Metabolism > Carbohydrate metabolism
